MapMan bin: Protein biosynthesis > ribosome biogenesis > large ribosomal subunit (LSU) > LSU processome > pre-60S ribosomal subunit nuclear assembly > assembly factor (NOP16)
Species: Phyllostachys edulis
Database: MapMan bin assignment (PLAZA 5.0)
Identifier: 17.1.2.2.1.6
Parent bin: Protein biosynthesis > ribosome biogenesis > large ribosomal subunit (LSU) > LSU processome > pre-60S ribosomal subunit nuclear assembly

Genes assigned to this bin (2):
- PH02Gene14776
- PH02Gene26860
